Purine salvage in Listeria monocytogenes EGD-e

Genome GCF_000196035.1 (Bacilli); 4 of 5 orthologous groups present.

- DeoD, Purine-nucleoside phosphorylase (COG0813; EC 2.4.2.1): lmo1856 (NP_465381.1, 233 aa)
- XapA, Purine nucleoside phosphorylase (COG0005; EC 2.4.2.1): lmo1953 (NP_465477.1, 272 aa)
- Apt, Adenine/guanine phosphoribosyltransferases (COG0503; EC 2.4.2.7): lmo0192 (NP_463723.1, 272 aa), lmo1524 (NP_465049.1, 173 aa), lmo1885 (NP_465409.1, 192 aa)
- HptA, Hypoxanthine-guanine phosphoribosyltransferase (COG0634; EC 2.4.2.8): lmo0219 (NP_463750.1, 648 aa)
Not found in this genome: Hpt1 (COG2236)
